coumarins biosynthesis (engineered)

Organism: Zea mays CML333
Source: MaizeGDB_E2P2_CML333 E2P2 pathway table (computationally predicted pathway/genome database)

Identifier: PWY-7398
Pathway class: Coumarins Biosynthesis
Evidence in the reference record: experimental
References: PMID 23644174, 25927349

Summary (from the reference record of this pathway):
General Background Coumarins are a major group of plant natural products derived from the phenylpropanoid pathway. At least 1000 natural occurring coumarins, among them about 300 simple coumarins, have been found in many families of higher plants. Coumarins and their derivatives are used in many therapeutic applications including anti-bacterial agents, anti-inflammation, central nervous system stimulants, and anti-coagulants. Synthetic derivatives of 4-hydroxycoumarin such as warfarin, phenprocoumon, and acenocoumarol are among the most widely prescribed anticoagulant pharmaceuticals for the prevention and treatment of thrombosis and embolism. In addition, coumarins may have therapeutic roles in the treatment of cancers and AIDS [PMID 15579072, 17497014, 16570501, 18991629]. About This Pathway This pathway provides the de novo biosynthesis in Escherichia coli of the simple coumarins scopoletin, umbelliferone, and esculetin by connecting the coumarin formation reactions with the bacterial primary metabolism. In plants coumarins are derived from L-phenylalanine (see phenylpropanoid biosynthesis, initial reactions). In that pathway, 4-coumarate is formed from L-phenylalanine in two steps, catalyzed by EC 4.3.1.25, phenylalanine/tyrosine ammonia-lyase and EC 1.14.13.11, trans-cinnamate 4-monooxygenase, which is a cytochorme P-450 hydroxylase. Since the functional expression of plant P-450 enzymes is always difficult in bacterial systems due to their requirement for anchorage on endoplasmic reticulum and redox partners, this engineered pathway (described in [PMID 21320631]) starts with the enzyme EC 4.3.1.23, tyrosine ammonia-lyase, which converts L-tyrosine to 4-coumarate in a single step. The enzyme that was selected for this pathway is from the red yeast Rhodotorula glutinis, since it has a high activity with L-tyrosine [PMID 17204442]. The addition of the plant enzymes EC 6.2.1.12, 4-coumarate—CoA ligase and 4-coumaroyl 2'-hydroxylase enable the synthesis of umbelliferone [PMID 22168819]. The synthesis of scopoletin and esculetin involves a second challenge regarding the formation of the intermediate trans-caffeoyl-CoA. In plants, trans-caffeoyl-CoA is produced from 4-coumarate by two enzymes, one of which, EC 1.14.13.36, 5-O-(4-coumaroyl)-D-quinate 3′-monooxygenase, is another P-450 enzyme (see phenylpropanoid biosynthesis). To bypass that enzyme, this pathway utilizes the bacterial enzyme EC 1.14.14.9, 4-hydroxyphenylacetate 3-monooxygenase (encoded in Escherichia coli W by the hpaB gene) that can catalyze the hydroxylation of 4-coumarate to trans-caffeate [PMID 22475509], which is converted to trans-caffeoyl-CoA by the plant enzyme EC 6.2.1.12, 4-coumarate—CoA ligase. Once trans-caffeoyl-CoA is formed, esculetin can be produced by including the plant enzyme feruloyl-CoA 6'-hydroxylase [PMID 25927349], and scopoletin is produced by adding the plant enzyme EC 2.1.1.104, caffeoyl-CoA O-methyltransferase [PMID 18547395]. It should be notes that the final conversion in each case involves a trans-cis isomerization followed by a subsequent lactonization to close the side chain. The exact mechanism is unknown, and while no enzyme has been identified, the reaction is likely to proceed spontaneously.

Reactions in order:
1. L-tyrosine => 4-coumarate + ammonium (EC 4.3.1.23, 4.3.1.25; RXN-9697)
   no enzyme is linked to this step in the database
2. 4-coumarate + dioxygen + FADH2 => trans-caffeate + H2O + FAD + H+ (EC 1.14.14; RXN-14988)
   no enzyme is linked to this step in the database
3. L-tyrosine + dioxygen + FADH2 => L-dopa + H2O + FAD + H+ (EC 1.14.14; RXN-14990)
   no enzyme is linked to this step in the database
4. L-dopa => trans-caffeate + ammonium (EC 4.3.1.23, 4.3.1.25; RXN-14987)
   no enzyme is linked to this step in the database
5. trans-caffeate + coenzyme A + ATP => (E)-caffeoyl-CoA + AMP + diphosphate (EC 6.2.1.12; RXN-1126)
   enzyme: 4-coumarate--CoA ligase, encoded by Zm00026ab002390, Zm00026ab004390, Zm00026ab040100, Zm00026ab179690, Zm00026ab189820, Zm00026ab236150, Zm00026ab301860, Zm00026ab391820, Zm00026ab405660
   follows step 2
6. S-adenosyl-L-methionine + (E)-caffeoyl-CoA => H+ + feruloyl-CoA + S-adenosyl-L-homocysteine (EC 2.1.1.104; CAFFEOYL-COA-O-METHYLTRANSFERASE-RXN)
   enzyme: caffeoyl-CoA O-methyltransferase, encoded by Zm00026ab101590, Zm00026ab201440, Zm00026ab201450, Zm00026ab265950, Zm00026ab274700, Zm00026ab378590, Zm00026ab418930
7. feruloyl-CoA + 2-oxoglutarate + dioxygen => 6'-hydroxyferuloyl-CoA + succinate + CO2 (EC 1.14.11; RXN-12349)
   no enzyme is linked to this step in the database
8. 6'-hydroxyferuloyl-CoA => scopoletin + coenzyme A (RXN-12350; spontaneous)
9. (E)-caffeoyl-CoA + 2-oxoglutarate + dioxygen => 2,4,6-trihydroxycinnamoyl-CoA + succinate + CO2 (EC 1.14.11; RXN-16762)
   no enzyme is linked to this step in the database
   follows step 5
10. 2,4,6-trihydroxycinnamoyl-CoA => esculetin + coenzyme A (RXN-16763)
   no enzyme is linked to this step in the database
11. 4-coumarate + coenzyme A + ATP => (E)-4-coumaroyl-CoA + AMP + diphosphate (EC 6.2.1.12; 4-COUMARATE--COA-LIGASE-RXN)
   enzyme: 4-coumarate--CoA ligase, encoded by Zm00026ab002390, Zm00026ab004390, Zm00026ab040100, Zm00026ab179690, Zm00026ab189820, Zm00026ab236150, Zm00026ab301860, Zm00026ab391820, Zm00026ab405660
   follows step 1
12. (E)-4-coumaroyl-CoA + 2-oxoglutarate + dioxygen => 2,4-dihydroxycinnamoyl-CoA + succinate + CO2 (EC 1.14.11; RXN-12963)
   no enzyme is linked to this step in the database
13. 2,4-dihydroxycinnamoyl-CoA => umbelliferone + coenzyme A (RXN-12965; spontaneous)

Genes (16): Zm00026ab002390, Zm00026ab004390, Zm00026ab040100, Zm00026ab179690, Zm00026ab189820, Zm00026ab236150, Zm00026ab301860, Zm00026ab391820, Zm00026ab405660, Zm00026ab101590, Zm00026ab201440, Zm00026ab201450, Zm00026ab265950, Zm00026ab274700, Zm00026ab378590, Zm00026ab418930
